rosmarinic acid biosynthesis I

Organism: Oryza meridionalis
Source: OmeridionalisCyc enzyme list, placed on PMN pathways by enzyme name (computationally predicted pathway/genome database)

Steps:
1. L-phenylalanine => trans-cinnamate + ammonium (EC 4.3.1.25, 4.3.1.24; PHENYLALANINE-AMMONIA-LYASE-RXN)
   enzyme: phenylalanine ammonia-lyase, encoded by OMERI12G09850, OMERI07G12970, OMERI02G24220, OMERI02G24230, OMERI02G24240, OMERI02G24250, OMERI04G15700, OMERI04G15720, OMERI05G15010
2. H+ + trans-cinnamate + dioxygen + NADPH => H2O + NADP+ + 4-coumarate (EC 1.14.13.11; TRANS-CINNAMATE-4-MONOOXYGENASE-RXN)
   enzyme: cinnamate 4-hydroxylase, encoded by OMERI02G15790, OMERI02G15800, OMERI03G32000, OMERI01G32430
3. 4-coumarate + coenzyme A + ATP => (E)-4-coumaroyl-CoA + AMP + diphosphate (EC 6.2.1.12; 4-COUMARATE--COA-LIGASE-RXN)
   enzyme: 4-coumarate--CoA ligase, encoded by OMERI03G02260, OMERI06G23280, OMERI07G08860, OMERI07G12510, OMERI08G13750, OMERI02G27940, OMERI09G14430, OMERI02G06750
4. (R+)-3-(4-hydroxyphenyl)lactate + (E)-4-coumaroyl-CoA => 4-coumaroyl-4'-hydroxyphenyllactate + coenzyme A (EC 2.3.1.-; RXN-7626)
   no enzyme is linked to this step in the database
5. 4-coumaroyl-4'-hydroxyphenyllactate + a reduced [NADPH-hemoprotein reductase] + dioxygen => 4-coumaroyl-3',4'-dihydroxyphenyllactate + an oxidized [NADPH-hemoprotein reductase] + H2O (EC 1.14.14.-; RXN-7630)
   no enzyme is linked to this step in the database
6. 4-coumaroyl-3',4'-dihydroxyphenyllactate + a reduced [NADPH-hemoprotein reductase] + dioxygen => rosmarinate + an oxidized [NADPH-hemoprotein reductase] + H2O (EC 1.14.14.-; RXN-7631)
   no enzyme is linked to this step in the database
7. 4-coumaroyl-4'-hydroxyphenyllactate + a reduced [NADPH-hemoprotein reductase] + dioxygen => caffeoyl-4'-hydroxyphenyllactate + an oxidized [NADPH-hemoprotein reductase] + H2O (EC 1.14.14.-; RXN-7628)
   no enzyme is linked to this step in the database
   follows step 4
8. caffeoyl-4'-hydroxyphenyllactate + a reduced [NADPH-hemoprotein reductase] + dioxygen => rosmarinate + an oxidized [NADPH-hemoprotein reductase] + H2O (EC 1.14.14.-; RXN-7629)
   no enzyme is linked to this step in the database
9. L-tyrosine + 2-oxoglutarate <=> 3-(4-hydroxyphenyl)pyruvate + L-glutamate (EC 2.6.1.1, 2.6.1.57, 2.6.1.5, 2.6.1.27; TYROSINE-AMINOTRANSFERASE-RXN)
   enzyme: tyrosine aminotransferase, encoded by OMERI02G14120, OMERI01G05030
10. 3-(4-hydroxyphenyl)pyruvate + NAD(P)H + H+ => (R+)-3-(4-hydroxyphenyl)lactate + NAD(P)+ (EC 1.1.1.237; 1.1.1.222-RXN)
   enzyme: (R+)-3-(4-hydroxyphenyl)lactate:NADP+ oxidoreductase, encoded by OMERI01G08140

Genes (24): OMERI12G09850, OMERI07G12970, OMERI02G24220, OMERI02G24230, OMERI02G24240, OMERI02G24250, OMERI04G15700, OMERI04G15720, OMERI05G15010, OMERI02G15790, OMERI02G15800, OMERI03G32000, OMERI01G32430, OMERI03G02260, OMERI06G23280, OMERI07G08860, OMERI07G12510, OMERI08G13750, OMERI02G27940, OMERI09G14430, OMERI02G06750, OMERI02G14120, OMERI01G05030, OMERI01G08140

Identifier: PWY-5048
Pathway class: Rosmarinate Biosynthesis
Part of: superpathway of rosmarinic acid biosynthesis
Linked pathways: L-tyrosine -> rosmarinic acid biosynthesis II -> L-tyrosine biosynthesis II
Expected taxonomic range: Tracheophyta
Expected taxonomic range: Tracheophyta
References: PMID 12482446, 12721853, 16133208, 11943155, 5484678, 15284489

Summary (from the reference record of this pathway):
General background: Rosmarinic acid (RA) is an ester of caffeic acid and 3,4-dihydrophenyllactic acid and is widely spread in species of the Lamiaceae and Boraginaceae [PMID 12482446] but also occurs in lower plants such as ferns and hornworts [PMID 12721853]. Beside rosmarinic acid its 3'-O-β-glucoside (rosmarinic acid 3'-O-β-glucoside) has been identified in the hornwort Anthoceros agrestis [PMID 16133208] accumulating up to 1% of the cell dry weight. Other rosmarinic acid derivatives of biological importance are lithospermic acid, a conjugate of rosmarinic acid and caffeic acid, and lithospermic acid B a dimer of rosmarinic acid [PMID 12482446]. The biosynthesis of rosmarinic acid has been extensively studied for two reasons. Rosmarinic acid has been shown to be a useful compound with regard to medicine virtue and as food additive. In addition, RA is considered as a preformed, constitutively accumulated compound involved in the defense against microbes. The other reason was the challenge to unravel the interesting biosynthesis consisting of two parallel biosynthetic pathways that have to be regulated in a coordinated manner [PMID 11943155]. About the pathway: The first report about the biosynthetic route of rosmarinic acid was published in 1970 [PMID 5484678] demonstrating the involvement of two aromatic amino acids, L-tyrosine and L-phenylalanine in the biogenesis of rosmarinate. Since then the entire pathway has been elucidated, mostly in Coleus blumei (syn. Solenostemon scutellarioides - Lamiaceae family) including most of the involved enzymatic steps. Coumaroyl-CoA is one of the essential components being used for the assembly of rosmarinic acid. It is derived from L-phenylalanine in three well characterized enzymatic steps in plants catalyzed by L-phenylalanine-ammonia-lyase (PAL), cinnamic acid 4-hydroxylase (C4H) and 4-coumaric acid-CoA ligase (4CL) (compare phenylpropanoid biosynthesis, initial reactions). Some of those enzymes have been purified from lower plants like hornworts as well [PMID 12721853] indicating that the general biosynthetic route of rosmarinic acid seems to be identical in higher and lower plants. The other metabolic branch contributing to the biosynthesis of RA originates from L-tyrosine resulting in the formation of 4-hydroxyphenyllactate (4HPL). The two moieties of the parallel pathways are connected by rosmarinic acid synthase (RAS) catalyzing a transesterification reaction. The RAS accepted caffeoyl-CoA and 3,4-dihydroxyphenyllactic acid (DHPL) resulting in the formation of rosmarinic acid. It should be noted that only the R(+)-stereoisomer of 3,4-dihydroxyphenyllactic acid is accepted by the RAS. On the other side 4-coumaroyl-CoA and either DHPL or its monohydroxylated isomer, 4-hydroxyphenyllactic acid (pHPL) was converted to their corresponding coumaroyl-hydroxyphenyllactates. The enzymatic capability of RAS and the precedent enzyme hydroxypuruvate reductase [PMID 15284489] to accept different substrates (mono- or dihydroxylated forms of phenyllactates/phenylacetates) prompted the proposition for a potential second biosynthetic route for RA (rosmarinic acid biosynthesis II). The last steps in this pathway are catalyzed by two cytochrome P450 dependent monooxygenases introducing hydroxyl groups to the 3- and 3'-position of 4-coumaroyl-4'-hydroxyphenyllactate [PMID 11943155]. Whereas the 3-hydroxylation of this hydroxycinnamic acid ester has been established the 3'-hydroxylation has yet to be fully characterized.
